Organism: Brassica oleracea
Source: MapMan bin assignment (PLAZA 5.0)

Activity (26):
BolC5t29566H, BolC9t56362H, BolC8t52453H, BolC7t46101H, BolC8t47504H, BolC3t20197H, BolC1t00177H, BolC7t46648H, BolC7t46647H, BolC8t48761H, BolC5t31533H, BolC8t51964H, BolC1t01066H, BolC8t51568H, BolC8t48964H, BolC3t20194H, BolC1t04407H, BolC1t00176H, BolC8t49391H, BolC4t23990H, BolC5t32165H, BolC5t30233H, BolC7t42128H, BolC3t19830H, BolC9t55457H,
BolC8t47188H

Activity (44):
BolC9t53314H, BolC3t13145H, BolC4t27532H, BolC6t39316H, BolC9t56061H, BolC7t42373H, BolC6t38542H, BolC9t59247H, BolC7t43746H, BolC3t19527H, BolC1t03923H, BolC3t20390H, BolC3t18384H, BolC4t27531H, BolC2t06528H, BolC3t13176H, BolC2t09124H, BolC6t39843H, BolC5t29225H, BolC6t39771H, BolC6t39557H, BolC6t35517H, BolC7t45478H, BolC7t42381H, BolC4t27188H,
BolC7t44264H, BolC2t11039H, BolC5t31179H, BolC3t14429H, BolC7t45477H, BolC3t18398H, BolC2t08773H, BolC7t42463H, BolC9t54785H, BolC1t01220H, BolC8t47255H, BolC9t55883H, BolC5t31237H, BolC4t27533H, BolC5t29107H, BolC7t44027H, BolC4t23473H, BolC7t41808H, BolC2t11328H

Activity (6):
BolC3t14404H, BolC8t47478H, BolC4t27485H, BolC6t35320H, BolC8t47477H, BolC5t32310H

Activity (8):
BolC6t39384H, BolC1t00849H, BolC6t36382H, BolC5t32528H, BolC9t53689H, BolC7t44939H, BolC7t40803H, BolC9t55988H

Phytosulfokine activity (17):
BolC1t02995H BolC1t03395H BolC2t07919H BolC2t11115H BolC2t12500H BolC3t18241H BolC4t26796H BolC5t29885H BolC7t43819H BolC7t46675H BolC8t49404H BolC8t50097H BolC8t51588H BolC8t52119H BolC8t52184H BolC9t57272H BolC9t60056H

Activity (22):
BolC6t38611H, BolC4t26842H, BolC8t47467H, BolC9t56733H, BolC3t14683H, BolC7t43026H, BolC8t48128H, BolC4t27927H, BolC9t54040H, BolC4t26844H, BolC2t12537H, BolC2t12536H, BolC8t51559H, BolC7t43025H, BolC9t54042H, BolC7t43022H, BolC8t47464H, BolC4t22897H, BolC7t43023H, BolC6t39682H, BolC2t12539H, BolC1t02907H

Activity (11):
BolC7t43293H, BolC3t19764H, BolC2t10558H, BolC9t60018H, BolC7t46496H, BolC2t06031H, BolC3t20851H, BolC1t01377H, BolC7t42202H, BolC1t00407H, BolC9t60183H

Activity (24):
BolC1t01062H BolC1t03465H BolC1t04514H BolC2t06055H BolC2t06369H BolC2t08597H BolC2t11312H BolC3t13005H BolC3t17265H BolC3t18411H BolC3t19790H BolC4t25334H BolC5t31461H BolC5t33413H BolC6t38294H BolC6t38297H BolC6t39313H BolC6t40135H BolC7t42193H BolC7t43981H BolC7t43983H BolC9t53903H BolC9t53962H BolC9t59533H

Activity (34):
BolC7t41854H, BolC5t33977H, BolC3t16276H, BolC4t22690H, BolC9t58054H, BolC2t07344H, BolC1t04532H, BolC8t52582H, BolC8t50708H, BolC3t21494H, BolC5t29757H, BolC6t36025H, BolC1t04969H, BolC8t50454H, BolC8t49226H, BolC6t38027H, BolC9t54657H, BolC7t46560H, BolC4t25114H, BolC3t13372H, BolC7t43991H, BolC3t14783H, BolC4t22402H, BolC3t16958H, BolC6t39135H,
BolC1t00313H, BolC4t28054H, BolC8t51359H, BolC1t03961H, BolC9t58947H, BolC3t17243H, BolC8t47667H, BolC4t28246H, BolC2t06734H

Activity (5):
BolC1t01957H BolC5t31939H BolC5t32576H BolC8t47941H BolC9t59684H

Activity (21):
BolC2t11660H, BolC9t57563H, BolC9t53430H, BolC5t35096H, BolC2t11277H, BolC2t12422H, BolC5t32512H, BolC8t49547H, BolC1t02182H, BolC8t48377H, BolC7t41811H, BolC1t02567H, BolC2t12158H, BolC3t16264H, BolC2t07675H, BolC7t45319H, BolC2t11265H, BolC5t29895H, BolC9t58980H, BolC4t24755H, BolC9t56022H

Activity (5):
BolC7t41602H, BolC4t22974H, BolC7t45042H, BolC4t27885H, BolC3t17714H

MapMan bin: Phytohormone action > signalling peptides > NCRP (non-cysteine-rich-peptide) category
Identifier: 11.10.1
Parent bin: Phytohormone action > signalling peptides
Child terms with annotated genes: Phytohormone action > signalling peptides > NCRP (non-cysteine-rich-peptide) category > PIP/PIPL-peptide activity (26); Phytohormone action > signalling peptides > NCRP (non-cysteine-rich-peptide) category > CLE-peptide activity (44); Phytohormone action > signalling peptides > NCRP (non-cysteine-rich-peptide) category > IMA/FEP-peptide activity (6); Phytohormone action > signalling peptides > NCRP (non-cysteine-rich-peptide) category > PNP-peptide activity (8); Phytohormone action > signalling peptides > NCRP (non-cysteine-rich-peptide) category > phytosulfokine activity (17); Phytohormone action > signalling peptides > NCRP (non-cysteine-rich-peptide) category > CEP-peptide activity (22); Phytohormone action > signalling peptides > NCRP (non-cysteine-rich-peptide) category > CIF-peptide activity (11); Phytohormone action > signalling peptides > NCRP (non-cysteine-rich-peptide) category > IDL-peptide activity (24); Phytohormone action > signalling peptides > NCRP (non-cysteine-rich-peptide) category > DVL/ROT-peptide activity (34); Phytohormone action > signalling peptides > NCRP (non-cysteine-rich-peptide) category > TDL-peptide activity (5); Phytohormone action > signalling peptides > NCRP (non-cysteine-rich-peptide) category > GLV/RGF/CLEL-peptide activity (21); Phytohormone action > signalling peptides > NCRP (non-cysteine-rich-peptide) category > CLE-TDIF-peptide activity (5)
